# il18rap
Organism: Xenopus tropicalis

Ligands in cell-cell communication lists:
1. il18: listed by ConnectomeDB2025; inferred from the human pair; PMID 25500532